A KEGG organism pathway
Organism: Pseudomonas umsongensis (Prokaryotes > Bacteria > other Gammaproteobacteria > Pseudomonas)
Derived from the reference map by orthology, which does not show that the pathway is active here.
Only part of this genome's gene assignments is listed here.

## Reactions
* L-Tyrosine => L-Tyrosyl-tRNA(Tyr). ATP + L-Tyrosine + tRNA(Tyr) <=> AMP + Diphosphate + L-Tyrosyl-tRNA(Tyr) (R02918, EC 6.1.1.1). Catalysed by tyrosyl-tRNA synthetase: HGP31_28325.
* L-Alanine => L-Alanyl-tRNA. ATP + L-Alanine + tRNA(Ala) <=> AMP + Diphosphate + L-Alanyl-tRNA (R03038, EC 6.1.1.7). Catalysed by alanyl-tRNA synthetase: alaS (HGP31_24680).
* L-Arginine => L-Arginyl-tRNA(Arg). ATP + L-Arginine + tRNA(Arg) <=> AMP + Diphosphate + L-Arginyl-tRNA(Arg) (R03646, EC 6.1.1.19). Catalysed by arginyl-tRNA synthetase: argS (HGP31_02250).
* L-Asparaginyl-tRNA(Asn) => L-Aspartyl-tRNA(Asn). L-Asparaginyl-tRNA(Asn) + L-Glutamate + Orthophosphate + ADP <=> L-Aspartyl-tRNA(Asn) + L-Glutamine + ATP + H2O (R04212, EC 6.3.5.6). Catalysed by aspartyl-tRNA(Asn)/glutamyl-tRNA(Gln) amidotransferase subunit A: gatA (HGP31_04390); aspartyl-tRNA(Asn)/glutamyl-tRNA(Gln) amidotransferase subunit B: gatB (HGP31_04385); aspartyl-tRNA(Asn)/glutamyl-tRNA(Gln) amidotransferase subunit C: gatC (HGP31_04395).
* L-Cysteine => L-Cysteinyl-tRNA(Cys). ATP + L-Cysteine + tRNA(Cys) <=> AMP + Diphosphate + L-Cysteinyl-tRNA(Cys) (R03650, EC 6.1.1.16). Catalysed by cysteinyl-tRNA synthetase: HGP31_20370.
* L-Glutamine => Glutaminyl-tRNA. ATP + L-Glutamine + tRNA(Gln) <=> AMP + Diphosphate + Glutaminyl-tRNA (R03652, EC 6.1.1.18). Catalysed by glutaminyl-tRNA synthetase: HGP31_20375.
* Glutaminyl-tRNA => L-Glutamyl-tRNA(Gln). Glutaminyl-tRNA + L-Glutamate + Orthophosphate + ADP <=> L-Glutamyl-tRNA(Gln) + L-Glutamine + ATP + H2O (R03905, EC 6.3.5.7). Catalysed by aspartyl-tRNA(Asn)/glutamyl-tRNA(Gln) amidotransferase subunit A: gatA; aspartyl-tRNA(Asn)/glutamyl-tRNA(Gln) amidotransferase subunit B: gatB; aspartyl-tRNA(Asn)/glutamyl-tRNA(Gln) amidotransferase subunit C: gatC.
* Glycine => Glycyl-tRNA(Gly). ATP + Glycine + tRNA(Gly) <=> AMP + Diphosphate + Glycyl-tRNA(Gly) (R03654, EC 6.1.1.14). Catalysed by glycyl-tRNA synthetase alpha chain: glyQ (HGP31_00650); glycyl-tRNA synthetase beta chain: HGP31_00645.
* L-Histidine => L-Histidyl-tRNA(His). ATP + L-Histidine + tRNA(His) <=> AMP + Diphosphate + L-Histidyl-tRNA(His) (R03655, EC 6.1.1.21). Catalysed by histidyl-tRNA synthetase: hisS (HGP31_05385).
* L-Isoleucine => L-Isoleucyl-tRNA(Ile). ATP + L-Isoleucine + tRNA(Ile) <=> AMP + Diphosphate + L-Isoleucyl-tRNA(Ile) (R03656, EC 6.1.1.5). Catalysed by isoleucyl-tRNA synthetase: ileS (HGP31_26970).
* L-Leucine => L-Leucyl-tRNA. ATP + L-Leucine + tRNA(Leu) <=> AMP + Diphosphate + L-Leucyl-tRNA (R03657, EC 6.1.1.4). Catalysed by leucyl-tRNA synthetase: HGP31_27575.
* L-Lysine => L-Lysyl-tRNA. ATP + L-Lysine + tRNA(Lys) <=> AMP + Diphosphate + L-Lysyl-tRNA (R03658, EC 6.1.1.6). Catalysed by lysyl-tRNA synthetase, class II: lysS (HGP31_05735).
* L-Methionine => L-Methionyl-tRNA. ATP + L-Methionine + tRNA(Met) <=> AMP + Diphosphate + L-Methionyl-tRNA (R03659, EC 6.1.1.10). Catalysed by methionyl-tRNA synthetase: metG (HGP31_25755).
* L-Methionyl-tRNA + 10-Formyltetrahydrofolate <=> Tetrahydrofolate + N-Formylmethionyl-tRNA (R03940, EC 2.1.2.9). Catalysed by methionyl-tRNA formyltransferase: fmt (HGP31_00680).
* L-Phenylalanine => L-Phenylalanyl-tRNA(Phe). ATP + L-Phenylalanine + tRNA(Phe) <=> AMP + Diphosphate + L-Phenylalanyl-tRNA(Phe) (R03660, EC 6.1.1.20). Catalysed by phenylalanyl-tRNA synthetase alpha chain: pheS (HGP31_11190); phenylalanyl-tRNA synthetase beta chain: pheT (HGP31_11195).
* L-Proline => L-Prolyl-tRNA(Pro). ATP + L-Proline + tRNA(Pro) <=> AMP + Diphosphate + L-Prolyl-tRNA(Pro) (R03661, EC 6.1.1.15). Catalysed by prolyl-tRNA synthetase: HGP31_06235.
* L-Serine => L-Seryl-tRNA(Ser). ATP + L-Serine + tRNA(Ser) <=> AMP + Diphosphate + L-Seryl-tRNA(Ser) (R03662, EC 6.1.1.11). Catalysed by seryl-tRNA synthetase: serS (HGP31_20155).
* L-Threonine => L-Threonyl-tRNA(Thr). ATP + L-Threonine + tRNA(Thr) <=> AMP + Diphosphate + L-Threonyl-tRNA(Thr) (R03663, EC 6.1.1.3). Catalysed by threonyl-tRNA synthetase: HGP31_00430, thrS (HGP31_11170).
* L-Tryptophan => L-Tryptophanyl-tRNA(Trp). ATP + L-Tryptophan + tRNA(Trp) <=> AMP + Diphosphate + L-Tryptophanyl-tRNA(Trp) (R03664, EC 6.1.1.2). Catalysed by tryptophanyl-tRNA synthetase: HGP31_26205.
* L-Valine => L-Valyl-tRNA(Val). ATP + L-Valine + tRNA(Val) <=> AMP + Diphosphate + L-Valyl-tRNA(Val) (R03665, EC 6.1.1.9). Catalysed by valyl-tRNA synthetase: HGP31_25350.
* L-Aspartate => L-Aspartyl-tRNA(Asp). tRNA(Asp) + L-Aspartate + ATP <=> L-Aspartyl-tRNA(Asp) + Diphosphate + AMP (R05577, EC 6.1.1.12). Catalysed by aspartyl-tRNA synthetase: aspS (HGP31_24950).
* L-Glutamate => L-Glutamyl-tRNA(Glu). tRNA(Glu) + L-Glutamate + ATP <=> L-Glutamyl-tRNA(Glu) + Diphosphate + AMP (R05578, EC 6.1.1.17). Catalysed by glutamyl-tRNA synthetase: HGP31_21715.
* L-Serine => L-Seryl-tRNA(Sec). ATP + L-Serine + tRNA(Sec) <=> AMP + Diphosphate + L-Seryl-tRNA(Sec) (R08218, EC 6.1.1.11). Catalysed by seryl-tRNA synthetase: serS.
* L-Seryl-tRNA(Sec) => L-Selenocysteinyl-tRNA(Sec). L-Seryl-tRNA(Sec) + Selenophosphoric acid <=> L-Selenocysteinyl-tRNA(Sec) + Orthophosphate (R08219, EC 2.9.1.1). Catalysed by L-seryl-tRNA(Ser) seleniumtransferase: HGP31_14890.

## Other genes on the map
* HGP31_16920: tRNA-Cys [K14222]
* HGP31_24100: tRNA-Glu [K14224]
* HGP31_01865: tRNA-Phe [K14231]

The pathway described above: Aminoacyl-tRNA biosynthesis - Pseudomonas umsongensis
KEGG pathway pum00970
Class: Genetic Information Processing > Translation
